Lysine biosynthesis in Halodesulfurarchaeum formicicum HTSR1

Genome GCF_001767315.1 (Euryarchaeota); 9 of 12 orthologous groups present.

- MetL1, Aspartate kinase (COG0527; EC 2.7.2.4): HTSR_RS00030 (WP_070364007.1, 392 aa)
  L-aspartate + ATP = 4-phospho-L-aspartate + ADP
- Asd, Aspartate-semialdehyde dehydrogenase (COG0136; EC 1.2.1.11): HTSR_RS02630 (WP_070364482.1, 343 aa)
  L-aspartate 4-semialdehyde + phosphate + NADP(+) = 4-phospho-L-aspartate + NADPH + H(+)
- DapA, 4-hydroxy-tetrahydrodipicolinate synthase (COG0329; EC 4.3.3.7): HTSR_RS06495 (WP_070365191.1, 296 aa)
  L-aspartate 4-semialdehyde + pyruvate = (2S,4S)-4-hydroxy-2,3,4,5-tetrahydrodipicolinate + H2O + H(+)
- DapB, 4-hydroxy-tetrahydrodipicolinate reductase (COG0289; EC 1.17.1.8): HTSR_RS06500 (WP_070365192.1, 260 aa)
  (1) (S)-2,3,4,5-tetrahydrodipicolinate + NAD(+) + H2O = (2S,4S)-4-hydroxy-2,3,4,5-tetrahydrodipicolinate + NADH + H(+). (2) (S)-2,3,4,5-tetrahydrodipicolinate + NADP(+) + H2O = (2S,4S)-4-hydroxy-2,3,4,5-tetrahydrodipicolinate + NADPH + H(+)
- DapD, Tetrahydrodipicolinate N-succinyltransferase (COG2171; EC 2.3.1.117): HTSR_RS06505 (WP_070365193.1, 276 aa)
  (S)-2,3,4,5-tetrahydrodipicolinate + succinyl-CoA + H2O = (S)-2-succinylamino-6-oxoheptanedioate + CoA
- AbgB, N-acetyldiaminopimelate deacetylase (COG1473; EC 3.5.1.47): HTSR_RS01725 (WP_070364318.1, 434 aa), HTSR_RS08420 (WP_070365549.1, 473 aa)
  N-acetyl-(2S,6S)-2,6-diaminopimelate + H2O = (2S,6S)-2,6-diaminopimelate + acetate
- DapF, Diaminopimelate epimerase (COG0253; EC 5.1.1.7): HTSR_RS06515 (WP_070365195.1, 275 aa)
  (2S,6S)-2,6-diaminopimelate = meso-2,6-diaminopimelate
- LysA, Diaminopimelate decarboxylase (COG0019; EC 4.1.1.20): HTSR_RS06510 (WP_070365194.1, 408 aa)
  meso-2,6-diaminopimelate + H(+) = L-lysine + CO2
- LysX, LysW-2-aminoadipate ligase (COG0189; EC 6.3.2.43): HTSR_RS01190 (WP_070364217.1, 286 aa), HTSR_RS03025 (WP_070364554.1, 450 aa), HTSR_RS10095 (WP_070365858.1, 291 aa)
  [amino-group carrier protein]-C-terminal-L-glutamate + L-2-aminoadipate + ATP = [amino-group carrier protein]-C-terminal-N-(1,4-dicarboxybutan-1-yl)-L-glutamine + ADP + phosphate + H(+)
Not found in this genome: ARO8 (COG1167), Lys2b (COG3320), Saccharopine reductase (COG1748)
